Lipopolysaccharide Biosynthesis / Recycling in Blastochloris viridis ATCC 19567
Subsystem of EMBL GEMs Blastochloris viridis ATCC 19567, a genome-scale metabolic model of Blastochloris viridis ATCC 19567. It holds 11 reactions and 9 genes.
The model file names no subsystems; reactions are grouped by the subsystem or pathway that their identifiers have in BiGG, VMH, KEGG or MetaCyc, so a group may be only a fragment of its pathway.

- D-Arabinose 5-phosphate + H2O + Phosphoenolpyruvate → 3-Deoxy-D-manno-octulosonate 8-phosphate + Phosphate in the cytosol. 3-deoxy -D-manno-octulosonic -acid 8-phosphate synthase (EC 2.5.1.55), encoded by WP_055037436.1.
- H2O + 3-Deoxy-D-manno-octulosonate 8-phosphate → 3-Deoxy-D-manno-2-octulosonate + Phosphate in the cytosol. 3-deoxy-manno-octulosonate-8-phosphatase (EC 3.1.3.45), no gene assigned.
- CTP + 3-Deoxy-D-manno-2-octulosonate → CMP-3-deoxy-D-manno-octulosonate + Diphosphate in the cytosol. 3-deoxy-manno-octulosonate cytidylyltransferase (EC 2.7.7.38), encoded by WP_055038128.1.
- CMP-3-deoxy-D-manno-octulosonate + 2,3,2'3'-Tetrakis(beta-hydroxymyristoyl)-D-glucosaminyl-1,6-beta-D-glucosamine 1,4'-bisphosphate → CMP + H+ + KDO-lipid IV(A) in the cytosol. 3-deoxy-D-manno-octulosonic acid transferase (EC 2.4.99.12), encoded by WP_055036480.1.
- CMP-3-deoxy-D-manno-octulosonate + KDO-lipid IV(A) → CMP + H+ + KDO(2)-lipid IV(A) in the cytosol. 3-deoxy-D-manno-octulosonic acid transferase (EC 2.4.99.13), encoded by WP_055036480.1.
- (R)-3-Hydroxytetradecanoyl-[acyl-carrier protein] + UDP-N-acetyl-D-glucosamine ⇌ Acyl carrier protein + UDP-3-O-(3-hydroxytetradecanoyl)-N-acetylglucosamine in the cytosol. UDP-N-acetylglucosamine acyltransferase (EC 2.3.1.129), encoded by WP_055038854.1 or (WP_055036423.1 and WP_055038854.1).
- H2O + UDP-3-O-(3-hydroxytetradecanoyl)-N-acetylglucosamine → Acetate + UDP-3-O-(3-hydroxytetradecanoyl)-D-glucosamine in the cytosol. UDP-3-O-acetylglucosamine deacetylase (EC 3.5.1.108), encoded by WP_055036209.1.
- (R)-3-Hydroxytetradecanoyl-[acyl-carrier protein] + UDP-3-O-(3-hydroxytetradecanoyl)-D-glucosamine → Acyl carrier protein + H+ + UDP-2,3-bis(3-hydroxytetradecanoyl)glucosamine in the cytosol. UDP-3-O-(3-hydroxymyristoyl)glucosamine acyltransferase (EC 2.3.1.191), encoded by WP_055037840.1.
- 2,3-Bis(3-hydroxytetradecanoyl)-beta-D-glucosaminyl 1-phosphate + UDP-2,3-bis(3-hydroxytetradecanoyl)glucosamine → H+ + Lipid A Disaccharide + UDP in the cytosol. Lipid A disaccaride synthase (EC 2.4.1.182), encoded by WP_055037837.1.
- ATP + Lipid A Disaccharide → ADP + H+ + 2,3,2'3'-Tetrakis(beta-hydroxymyristoyl)-D-glucosaminyl-1,6-beta-D-glucosamine 1,4'-bisphosphate in the cytosol. Tetraacyldisaccharide 4'kinase (EC 2.7.1.130), encoded by WP_055036479.1.
- H2O + UDP-2,3-bis(3-hydroxytetradecanoyl)glucosamine → 2 H+ + 2,3-Bis(3-hydroxytetradecanoyl)-beta-D-glucosaminyl 1-phosphate + UMP in the cytosol. UDP-sugar hydrolase (EC 3.6.1.54), no gene assigned.